kinin signaling pathway
Rattus rattus, Rat Genome Database Pathway Ontology annotations

The active kinin peptides generated by the kallikrein-kinin cascade - bradykinin, kallidin and their C-terminal processed metabolites, signal via two G-protein coupled (GPCR) receptors. The two receptors employ similar signaling pathways but also exhibit distinct patterns. Type 1 receptor is inducible, type 2 is ubiquitous and can form heterodimers with angiotensin II receptors.

Identifier: PW:0001480
Parent terms: part of kallikrein-kinin cascade pathway
Evidence codes: ISO sequence orthology

Genes annotated directly (6):
- Arrb1 (arrestin beta 1): ISO PMID:21145390
- Arrb2 (arrestin beta 2): ISO PMID:21145390
- Bdkrb1 (bradykinin receptor B1): ISO PMID:15734727
- Bdkrb2 (bradykinin receptor B2): ISO PMID:15734727
- Grk4 (G protein-coupled receptor kinase 4): ISO PMID:15734727
- Kng1 (kininogen 1): ISO PMID:16177542
